# Lipid metabolism > lipid degradation > fatty acid degradation > core beta-oxidation > 3-ketoacyl-CoA thiolase (KAT)

Organism: Hordeum vulgare
Source: MapMan bin assignment (PLAZA 5.0)

Genes assigned to this bin (2):
- Horvu_MOREX_6H01G579500
- Horvu_MOREX_1H01G241300

Identifier: 5.7.3.2.3
Parent bin: Lipid metabolism > lipid degradation > fatty acid degradation > core beta-oxidation
